External stimuli response > toxic compounds > arsenic > glutathione-mediated detoxification > class lambda glutathione S-transferase
Durio zibethinus, MapMan bin assignment (PLAZA 5.0)

Identifier: 26.7.2.3.2
Parent bin: External stimuli response > toxic compounds > arsenic > glutathione-mediated detoxification

Genes assigned to this bin (3):
- Duzib093G1189
- Duzib114G0450
- Duzib128G0323
